# Glyoxylate and dicarboxylate metabolism - Croceibacterium atlanticum
KEGG pathway aay00630
Organism: Croceibacterium atlanticum (Prokaryotes > Bacteria > Alphaproteobacteria > Croceibacterium)
Derived from the reference map by orthology, which does not show that the pathway is active here.
Class: Metabolism > Carbohydrate metabolism

Propanoyl-CoA metabolism, propanoyl-CoA => succinyl-CoA (module M00741, complete in this genome):
Step 1: Propanoyl-CoA => (S)-Methylmalonyl-CoA. ATP + Propanoyl-CoA + HCO3- <=> ADP + Orthophosphate + (S)-Methylmalonyl-CoA (R01859, EC 6.4.1.3). Catalysed by propionyl-CoA carboxylase alpha subunit: accA1_2 (WYH_03194); propionyl-CoA carboxylase beta subunit: accD5 (WYH_00730).
Step 2: (S)-Methylmalonyl-CoA => (R)-Methylmalonyl-CoA. (R)-Methylmalonyl-CoA <=> (S)-Methylmalonyl-CoA (R02765, EC 5.1.99.1). Catalysed by methylmalonyl-CoA/ethylmalonyl-CoA epimerase: WYH_03200.
Step 3: (R)-Methylmalonyl-CoA <=> Succinyl-CoA (R00833, EC 5.4.99.2). Catalysed by methylmalonyl-CoA mutase: scpA_2 (WYH_03199).

Glyoxylate cycle (module M00012, partly present):
Step 1: Acetyl-CoA + Oxaloacetate <=> Citrate. Citrate + CoA <=> Acetyl-CoA + H2O + Oxaloacetate (R00351, EC 2.3.3.1). Catalysed by citrate synthase: gltA (WYH_00610).
Step 2: Citrate <=> cis-Aconitate. Citrate <=> cis-Aconitate + H2O (R01325, EC 4.2.1.3). Catalysed by aconitate hydratase: acnA (WYH_01627).
Step 3: cis-Aconitate <=> Isocitrate. Isocitrate <=> cis-Aconitate + H2O (R01900, EC 4.2.1.3). Catalysed by aconitate hydratase: acnA.
Step 4: Isocitrate => Glyoxylate. Reaction R00479. No gene is listed for this step.
Step 5: Acetyl-CoA + Glyoxylate <=> (S)-Malate. (S)-Malate + CoA <=> Acetyl-CoA + H2O + Glyoxylate (R00472, EC 2.3.3.9). Catalysed by malate synthase: glcB (WYH_01128).
Step 6: (S)-Malate <=> Oxaloacetate. (S)-Malate + NAD+ <=> Oxaloacetate + NADH + H+ (R00342, EC 1.1.1.37). Catalysed by malate dehydrogenase: mdh (WYH_00117).

Further reactions:
  Acetyl-CoA => Acetoacetyl-CoA. 2 Acetyl-CoA <=> CoA + Acetoacetyl-CoA (R00238, EC 2.3.1.9). Catalysed by acetyl-CoA C-acetyltransferase: thlA (WYH_00636).
  Acetoacetyl-CoA => (R)-3-Hydroxybutanoyl-CoA. (R)-3-Hydroxybutanoyl-CoA + NADP+ <=> Acetoacetyl-CoA + NADPH + H+ (R01977, EC 1.1.1.36). Catalysed by acetoacetyl-CoA reductase: phbB (WYH_02128).
  (2S)-Ethylmalonyl-CoA <=> (2R)-Ethylmalonyl-CoA (R09979, EC 5.1.99.1). Catalysed by methylmalonyl-CoA/ethylmalonyl-CoA epimerase: WYH_03200.
  2-Phosphoglycolate => Glycolate. 2-Phosphoglycolate + H2O <=> Glycolate + Orthophosphate (R01334, EC 3.1.3.18). Catalysed by phosphoglycolate phosphatase: gph (WYH_01111), ppaX (WYH_01429).
  Hydrogen peroxide => Oxygen. 2 Hydrogen peroxide <=> Oxygen + 2 H2O (R00009, EC 1.11.1.6). Catalysed by catalase: katE (WYH_01682).
  Glycine => L-Serine. 5,10-Methylenetetrahydrofolate + Glycine + H2O <=> Tetrahydrofolate + L-Serine (R00945, EC 2.1.2.1). Catalysed by glycine hydroxymethyltransferase: glyA1 (WYH_00415).
  D-Glycerate => 3-Phospho-D-glycerate. ATP + D-Glycerate <=> ADP + 3-Phospho-D-glycerate (R01514, EC 2.7.1.31). Catalysed by D-glycerate 3-kinase: WYH_01143.
  Glycine => Ammonia. Glycine + Tetrahydrofolate + NAD+ <=> 5,10-Methylenetetrahydrofolate + Ammonia + CO2 + NADH + H+ (R01221, EC 1.4.1.27). Catalysed by glycine cleavage system P protein (glycine dehydrogenase) subunit 1: gcvPA (WYH_02821); glycine cleavage system P protein (glycine dehydrogenase) subunit 2: gcvPB (WYH_02820); dihydrolipoyl dehydrogenase: lpd_2 (WYH_01458), lpd_1 (WYH_00536), lpd3 (WYH_00112); glycine cleavage system T protein (aminomethyltransferase): gcvT_2 (WYH_02823); glycine cleavage system H protein: gcvH (WYH_02822).
  Formate <=> CO2. Formate + NAD+ <=> H+ + CO2 + NADH (R00519, EC 1.17.1.9). Catalysed by formate dehydrogenase major subunit: WYH_02774; formate dehydrogenase iron-sulfur subunit: hndC (WYH_02776); formate dehydrogenase subunit delta: WYH_02773; formate dehydrogenase subunit gamma: hndA (WYH_02777).
  L-Glutamate => L-Glutamine. ATP + L-Glutamate + Ammonia <=> ADP + Orthophosphate + L-Glutamine (R00253, EC 6.3.1.2). Catalysed by glutamine synthetase: glnA (WYH_01373).
  Acetate => Acetyl-CoA. ATP + Acetate + CoA <=> AMP + Diphosphate + Acetyl-CoA (R00235, EC 6.2.1.1). Catalysed by acetyl-CoA synthetase: acsA (WYH_03219).
  4-Hydroxy-2-oxoglutarate <=> Pyruvate + Glyoxylate (R00470, EC 4.1.3.42). Catalysed by 2-dehydro-3-deoxyphosphogluconate aldolase / (4S)-4-hydroxy-2-oxoglutarate aldolase: eda (WYH_01519).
  N-Formylderivatives => Formate. 10-Formyltetrahydrofolate + H2O <=> Formate + Tetrahydrofolate (R00944, EC 3.5.1.10). Catalysed by formyltetrahydrofolate deformylase: purU (WYH_02861).
  N-Formylderivatives => Formate. L-Formylkynurenine + H2O <=> Formate + L-Kynurenine (R01959, EC 3.5.1.9). Catalysed by arylformamidase: pcd (WYH_02899).

Modules complete in this genome:
  Propanoyl-CoA metabolism, propanoyl-CoA => succinyl-CoA (M00741)
  Glycine cleavage system (M00621)
